Carbohydrate-active enzymes of one genome, by CAZy family (locus or protein name [GenBank protein]).
Glycoside Hydrolases (GH) in 50 proteins; GlycosylTransferases (GT) in 43 proteins; Carbohydrate Esterases (CE) in 3 proteins; Carbohydrate-Binding Modules (CBM) in 12 proteins

GH1 (2): AU41_16800 [AHR16055.1]; AU41_20930 [AHR16758.1]
GH3 (2): AU41_12205 [AHR15277.1]; AU41_10640 [AHR15005.1]
GH4 (2): AU41_09975 [AHR14892.1]; AU41_23745 [AHR17221.1]
GH8 (1): AU41_19995 [AHR16600.1]
GH13 (4): AU41_24480 [AHR17350.1]; AU41_08655 [AHR14656.1]; AU41_20290 (MalS) [AHR16650.1]; AU41_06060 [AHR14215.1]
GH18+CBM5 (1): AU41_00085 [AHR13205.1]
GH19 (1): AU41_06705 (fragment) [AHR14326.1]
GH19+CBM73 (1): AU41_01350 [AHR13427.1]
GH23 (5): AU41_25280 [AHR17471.1]; AU41_07155 (EmtA) [AHR14398.1]; AU41_15805 [AHR15879.1]; AU41_14505 [AHR15663.1]; AU41_17175 (MltC) [AHR16117.1]
GH23+CBM50+CBM50 (1): AU41_01495 (MltD) [AHR13448.1]
GH24 (4): AU41_15030 [AHR15747.1]; AU41_25695 (fragment) [AHR17529.1]; AU41_19920 (fragment) [AHR16588.1]; AU41_06620 [AHR14313.1]
GH31 (3): AU41_00220 [AHR13228.1]; AU41_20760 [AHR16736.1]; AU41_22235 [AHR16973.1]
GH33 (1): AU41_10390 [AHR14965.1]
GH37 (2): AU41_19910 (TreF) [AHR16586.1]; AU41_07170 (TreA) [AHR14401.1]
GH43 (1): AU41_00865 [AHR13339.1]
GH73 (2): AU41_20280 [AHR16649.1]; AU41_10795 (FlgJ) [AHR15033.1]
GH77 (1): AU41_19435 (MalQ) [AHR16499.1]
GH102 (1): AU41_16440 (MltA) [AHR15993.1]
GH103 (1): AU41_15550 [AHR15831.1]
GH105 (1): AU41_06345 [AHR14262.1]
GH108 (2): AU41_00075 [AHR13203.1]; AU41_08110 [AHR14557.1]
GH127 (1): AU41_20370 [AHR16665.1]
GH186 (2): AU41_10975 (MdoG) [AHR15065.1]; AU41_08300 (MdoD) [AHR14591.1]
GHnc (3): AU41_21050 [AHR16777.1]; AU41_26125 [AHR17594.1]; AU41_25550 [AHR17510.1]
GT1 (1): AU41_15200 [AHR15777.1]
GT2 (10): AU41_11910 [AHR15223.1]; AU41_03005 [AHR13713.1]; AU41_11780 [AHR15198.1]; AU41_20540 [AHR16695.1]; AU41_20005 (BcsA) [AHR16602.1]; AU41_11770 [AHR15196.1]; AU41_12905 [AHR15398.1]; AU41_10970 [AHR15064.1]; AU41_11930 [AHR15227.1]; AU41_13470 (short fragment) [AHR15494.1]
GT4 (6): AU41_11885 [AHR15218.1]; AU41_20615 [AHR16710.1]; AU41_20575 [AHR16702.1]; AU41_11775 [AHR15197.1]; AU41_11855 [AHR15212.1]; AU41_20600 [AHR16707.1]
GT5 (1): AU41_19540 (GlgA) [AHR16520.1]
GT8 (2): AU41_20590 [AHR16705.1]; AU41_20595 [AHR16706.1]
GT9 (3): AU41_20560 [AHR16699.1]; AU41_20565 [AHR16700.1]; AU41_20620 [AHR16711.1]
GT19 (1): AU41_01330 (LpxB) [AHR13423.1]
GT20 (1): AU41_06250 [AHR14246.1]
GT26 (1): AU41_21735 [AHR16896.1]
GT28 (1): AU41_00745 (MurG) [AHR13317.1]
GT30 (1): AU41_20625 [AHR16712.1]
GT35 (2): AU41_19440 [AHR16500.1]; AU41_19535 [AHR16519.1]
GT51 (4): AU41_14290 [AHR15627.1]; AU41_01115 (MrcB) [AHR13382.1]; AU41_19320 (MrcA) [AHR16479.1]; AU41_18365 (MtgA) [AHR16319.1]
GT56 (1): AU41_21725 [AHR16894.1]
GT73 (1): AU41_20580 [AHR16703.1]
GT83 (1): AU41_12920 (ArnT) [AHR15401.1]
GT119 (2): AU41_00740 [AHR13316.1]; AU41_03420 [AHR13787.1]
GT120 (1): AU41_21730 [AHR16895.1]
GT121 (1): AU41_20570 [AHR16701.1]
GTnc (2): AU41_11920 [AHR15225.1]; AU41_23040 [AHR17103.1]
CE8 (1): AU41_04200 [AHR13908.1]
CE9 (1): AU41_03675 (NagA) [AHR13823.1]
CE11 (1): AU41_00775 (LpxC) [AHR13323.1]
CBM34+GH13 (1): AU41_02170 [AHR13564.1]
CBM48+GH13 (4): AU41_08660 [AHR14657.1]; AU41_19555 [AHR16523.1]; AU41_08650 [AHR14655.1]; AU41_19550 [AHR16522.1]
CBM50 (4): AU41_16050 (NlpD) [AHR15924.1]; AU41_06455 [AHR14283.1]; AU41_16725 [AHR16041.1]; AU41_15320 [AHR15798.1]

Together, these records describe Salmonella enterica subsp. enterica serovar Enteritidis str. EC20090884.